Lipoic acid metabolism - Enterobacter lignolyticus SCF1
KEGG pathway esc00785
Organism: Enterobacter lignolyticus SCF1 (Prokaryotes > Bacteria > Enterobacteria > Pluralibacter)
Genes are placed on KEGG's reference pathway by orthology. The organism may not use every step.
Class: Metabolism > Metabolism of cofactors and vitamins

Pyruvate oxidation, pyruvate => acetyl-CoA (module M00307, complete in this genome):
(1) Pyruvate + Thiamin diphosphate => 2-(alpha-Hydroxyethyl)thiamine diphosphate. Pyruvate + Thiamin diphosphate <=> 2-(alpha-Hydroxyethyl)thiamine diphosphate + CO2 (R00014, EC 1.2.4.1). Catalysed by pyruvate dehydrogenase E1 component: Entcl_3614.
(2) 2-(alpha-Hydroxyethyl)thiamine diphosphate + Enzyme N6-(lipoyl)lysine <=> [Dihydrolipoyllysine-residue acetyltransferase] S-acetyldihydrolipoyllysine + Thiamin diphosphate (R03270, EC 1.2.4.1). Catalysed by pyruvate dehydrogenase E1 component: Entcl_3614.
(3) [Dihydrolipoyllysine-residue acetyltransferase] S-acetyldihydrolipoyllysine => Acetyl-CoA + Enzyme N6-(dihydrolipoyl)lysine. Acetyl-CoA + Enzyme N6-(dihydrolipoyl)lysine <=> CoA + [Dihydrolipoyllysine-residue acetyltransferase] S-acetyldihydrolipoyllysine (R02569, EC 2.3.1.12). Catalysed by pyruvate dehydrogenase E2 component (dihydrolipoyllysine-residue acetyltransferase): Entcl_3613.
  Alternative to steps 1-3: Pyruvate => Acetyl-CoA. Pyruvate + CoA + NAD+ <=> Acetyl-CoA + CO2 + NADH + H+ (R00209, EC 1.2.1.104). Catalysed by pyruvate dehydrogenase E1 component: Entcl_3614; dihydrolipoyl dehydrogenase: Entcl_3612; pyruvate dehydrogenase E2 component (dihydrolipoyllysine-residue acetyltransferase): Entcl_3613. Alternatively: 2 Reduced ferredoxin + Acetyl-CoA + CO2 + 2 H+ <=> 2 Oxidized ferredoxin + Pyruvate + CoA (R01196, EC 1.2.7.1). Catalysed by pyruvate-ferredoxin/flavodoxin oxidoreductase: Entcl_2436. Alternatively: Pyruvate + CoA + Oxidized flavodoxin <=> Acetyl-CoA + CO2 + Reduced flavodoxin (R10866, EC 1.2.8.1). Catalysed by pyruvate-ferredoxin/flavodoxin oxidoreductase: Entcl_2436.
(4) Enzyme N6-(dihydrolipoyl)lysine <=> Enzyme N6-(lipoyl)lysine. Enzyme N6-(dihydrolipoyl)lysine + NAD+ <=> Enzyme N6-(lipoyl)lysine + NADH + H+ (R07618, EC 1.8.1.4). Catalysed by dihydrolipoyl dehydrogenase: Entcl_3612.

Glycine cleavage system (module M00621, complete in this genome):
(1) Glycine + Lipoylprotein <=> [Protein]-S8-aminomethyldihydrolipoyllysine + CO2 (R03425, EC 1.4.4.2). Catalysed by glycine cleavage system P protein (glycine dehydrogenase): Entcl_0849.
(2) [Protein]-S8-aminomethyldihydrolipoyllysine + Tetrahydrofolate <=> Dihydrolipoylprotein + 5,10-Methylenetetrahydrofolate + Ammonia (R04125, EC 2.1.2.10). Catalysed by glycine cleavage system T protein (aminomethyltransferase): Entcl_0847.
(3) Dihydrolipoylprotein <=> Lipoylprotein. Dihydrolipoylprotein + NAD+ <=> Lipoylprotein + NADH + H+ (R03815, EC 1.8.1.4). Catalysed by dihydrolipoyl dehydrogenase: Entcl_3612.
(4) From the substrate of step 2: Glycine + Tetrahydrofolate => Ammonia + 5,10-Methylenetetrahydrofolate. Glycine + Tetrahydrofolate + NAD+ <=> 5,10-Methylenetetrahydrofolate + Ammonia + CO2 + NADH + H+ (R01221, EC 1.4.1.27). Catalysed by glycine cleavage system P protein (glycine dehydrogenase): Entcl_0849; dihydrolipoyl dehydrogenase: Entcl_3612; glycine cleavage system T protein (aminomethyltransferase): Entcl_0847; glycine cleavage system H protein: Entcl_0848.

Lipoic acid biosynthesis, plants and bacteria, octanoyl-ACP => dihydrolipoyl-E2/H (module M00881, complete in this genome):
(1) Octanoyl-[acp] => [Lipoyl-carrier protein E2]-N6-octanoyl-L-lysine. Reaction R12427. No gene is listed for this step.
(2) [Lipoyl-carrier protein E2]-N6-octanoyl-L-lysine => Enzyme N6-(dihydrolipoyl)lysine. [Lipoyl-carrier protein E2]-N6-octanoyl-L-lysine + [Fe-S] cluster scaffold protein carrying a [4Fe-4S]2+ cluster + 2 S-Adenosyl-L-methionine + 2 Reduced [2Fe-2S] ferredoxin + 8 H+ <=> Enzyme N6-(dihydrolipoyl)lysine + [Fe-S] cluster scaffold protein + 2 Hydrogen sulfide + 4 Fe2+ + 2 L-Methionine + 2 5'-Deoxyadenosine + 2 Oxidized [2Fe-2S] ferredoxin (R12423, EC 2.8.1.8). Catalysed by lipoyl synthase: Entcl_3168.
(3) From the substrate of step 1: Octanoyl-[acp] => [Glycine cleavage system H]-N6-octanoyl-L-lysine. Reaction R12428. No gene is listed for this step.
(4) [Glycine cleavage system H]-N6-octanoyl-L-lysine => Dihydrolipoylprotein. [Glycine cleavage system H]-N6-octanoyl-L-lysine + [Fe-S] cluster scaffold protein carrying a [4Fe-4S]2+ cluster + 2 S-Adenosyl-L-methionine + 2 Reduced [2Fe-2S] ferredoxin + 8 H+ <=> Dihydrolipoylprotein + [Fe-S] cluster scaffold protein + 2 Hydrogen sulfide + 4 Fe2+ + 2 L-Methionine + 2 5'-Deoxyadenosine + 2 Oxidized [2Fe-2S] ferredoxin (R12424, EC 2.8.1.8). Catalysed by lipoyl synthase: Entcl_3168.

Further reactions:
  2-Oxoglutarate + Thiamin diphosphate => 3-Carboxy-1-hydroxypropyl-ThPP. 2-Oxoglutarate + Thiamin diphosphate <=> 3-Carboxy-1-hydroxypropyl-ThPP + CO2 (R00621, EC 1.2.4.2). Catalysed by 2-oxoglutarate dehydrogenase E1 component: Entcl_3101.
  3-Carboxy-1-hydroxypropyl-ThPP + Enzyme N6-(lipoyl)lysine <=> [Dihydrolipoyllysine-residue succinyltransferase] S-succinyldihydrolipoyllysine + Thiamin diphosphate (R03316, EC 1.2.4.2). Catalysed by 2-oxoglutarate dehydrogenase E1 component: Entcl_3101.
  [Dihydrolipoyllysine-residue succinyltransferase] S-glutaryldihydrolipoyllysine => Enzyme N6-(dihydrolipoyl)lysine + Glutaryl-CoA. Glutaryl-CoA + Enzyme N6-(dihydrolipoyl)lysine <=> CoA + [Dihydrolipoyllysine-residue succinyltransferase] S-glutaryldihydrolipoyllysine (R02571, EC 2.3.1.61). Catalysed by 2-oxoglutarate dehydrogenase E2 component (dihydrolipoamide succinyltransferase): Entcl_3100.
  [Dihydrolipoyllysine-residue succinyltransferase] S-succinyldihydrolipoyllysine => Succinyl-CoA + Enzyme N6-(dihydrolipoyl)lysine. Succinyl-CoA + Enzyme N6-(dihydrolipoyl)lysine <=> CoA + [Dihydrolipoyllysine-residue succinyltransferase] S-succinyldihydrolipoyllysine (R02570, EC 2.3.1.61). Catalysed by 2-oxoglutarate dehydrogenase E2 component (dihydrolipoamide succinyltransferase): Entcl_3100.
  (R)-Lipoate => Lipoyl-AMP. ATP + (R)-Lipoate <=> Diphosphate + Lipoyl-AMP (R07770, EC 6.3.1.20). Catalysed by lipoate---protein ligase: Entcl_3747.
  Octanoic acid => [Lipoyl-carrier protein E2]-N6-octanoyl-L-lysine. ATP + Octanoic acid + Lipoyl-carrier protein E2 <=> [Lipoyl-carrier protein E2]-N6-octanoyl-L-lysine + AMP + Diphosphate (R12429, EC 6.3.1.20). Catalysed by lipoate---protein ligase: Entcl_3747.
  (R)-Lipoate => Lipoylprotein. ATP + (R)-Lipoate + Glycine cleavage system H <=> Lipoylprotein + AMP + Diphosphate (R12433, EC 6.3.1.20). Catalysed by lipoate---protein ligase: Entcl_3747.
  Dihydrolipoate => Dihydrolipoyl-AMP. ATP + Dihydrolipoate <=> Dihydrolipoyl-AMP + Diphosphate (R12434). Catalysed by lipoate---protein ligase: Entcl_3747.
  (R)-Lipoate => Enzyme N6-(lipoyl)lysine. ATP + (R)-Lipoate + Lipoyl-carrier protein E2 <=> Enzyme N6-(lipoyl)lysine + AMP + Diphosphate (R12449, EC 6.3.1.20). Catalysed by lipoate---protein ligase: Entcl_3747.

Other genes on the map:
  Entcl_3166: lipoate-protein ligase

Modules complete in this genome:
  Glycine cleavage system (M00621)
  Pyruvate oxidation, pyruvate => acetyl-CoA (M00307)
  Lipoic acid biosynthesis, plants and bacteria, octanoyl-ACP => dihydrolipoyl-E2/H (M00881)
